L-kynurenine degradation in Drosophila navojoa

Class: Amino-acid degradation. Proteins placed by automatic annotation (unreviewed entries).

Other members. Genes: AWZ03_001351 (A0A484BVF6)
